Vitamin B6 metabolism - Strigops habroptila (Kakapo)
KEGG pathway shab00750
Organism: Strigops habroptila (Kakapo) (Eukaryotes > Animals > Birds > Psittaciformes)
Projected from a reference pathway through KEGG orthologs, so not all of it need apply to this organism.
Class: Metabolism > Metabolism of cofactors and vitamins

[Reactions]
* 2-Oxo-3-hydroxy-4-phosphobutanoate <=> O-Phospho-4-hydroxy-L-threonine. O-Phospho-4-hydroxy-L-threonine + 2-Oxoglutarate <=> 2-Oxo-3-hydroxy-4-phosphobutanoate + L-Glutamate (R05085, EC 2.6.1.52). Catalysed by phosphoserine aminotransferase: PSAT1 (115619746).
* Pyridoxine phosphate => Pyridoxal phosphate. Pyridoxine phosphate + Oxygen <=> Hydrogen peroxide + Pyridoxal phosphate (R00278, EC 1.4.3.5). Catalysed by pyridoxamine 5'-phosphate oxidase: PNPO (115617931).
* Pyridoxal => Pyridoxal phosphate. ATP + Pyridoxal <=> ADP + Pyridoxal phosphate (R00174, EC 2.7.1.35). Catalysed by pyridoxine kinase: PDXK (115603114).
* Pyridoxal phosphate => Pyridoxal. Pyridoxal phosphate + H2O <=> Pyridoxal + Orthophosphate (R00173, EC 3.1.3.74). Catalysed by pyridoxal phosphatase: PDXP (115605083); pyridoxal phosphate phosphatase PHOSPHO2: PHOSPHO2 (115608004).
* Pyridoxal => 4-Pyridoxate. Pyridoxal + Oxygen + H2O <=> 4-Pyridoxate + Hydrogen peroxide (R01709, EC 1.2.3.1). Catalysed by aldehyde oxidase: AOX1 (115607863).
* Pyridoxine <=> Pyridoxal. Pyridoxine + Oxygen <=> Pyridoxal + Hydrogen peroxide (R01711, EC 1.4.3.5). Catalysed by pyridoxamine 5'-phosphate oxidase: PNPO.
* Pyridoxine => Pyridoxine phosphate. ATP + Pyridoxine <=> ADP + Pyridoxine phosphate (R01909, EC 2.7.1.35). Catalysed by pyridoxine kinase: PDXK.
* Pyridoxine phosphate => Pyridoxine. Pyridoxine + Orthophosphate <=> Pyridoxine phosphate + H2O (R01911, EC 3.1.3.74). Catalysed by pyridoxal phosphatase: PDXP; pyridoxal phosphate phosphatase PHOSPHO2: PHOSPHO2.
* Pyridoxamine phosphate => Pyridoxal phosphate. Pyridoxamine phosphate + H2O + Oxygen <=> Pyridoxal phosphate + Ammonia + Hydrogen peroxide (R00277, EC 1.4.3.5). Catalysed by pyridoxamine 5'-phosphate oxidase: PNPO.
* Pyridoxamine <=> Pyridoxal. Pyridoxamine + H2O + Oxygen <=> Pyridoxal + Ammonia + Hydrogen peroxide (R01710, EC 1.4.3.5). Catalysed by pyridoxamine 5'-phosphate oxidase: PNPO.
* Pyridoxamine => Pyridoxamine phosphate. ATP + Pyridoxamine <=> ADP + Pyridoxamine phosphate (R02493, EC 2.7.1.35). Catalysed by pyridoxine kinase: PDXK.
* Pyridoxamine phosphate => Pyridoxamine. Pyridoxamine + Orthophosphate <=> Pyridoxamine phosphate + H2O (R02494, EC 3.1.3.74). Catalysed by pyridoxal phosphatase: PDXP; pyridoxal phosphate phosphatase PHOSPHO2: PHOSPHO2.
